Organism: Brassica rapa
Source: MapMan bin assignment (PLAZA 5.0)

Subunit alpha (4):
BraA02t05470Z, BraA07t29567Z, BraA04t17694Z, BraA03t11859Z

Subunit beta (5):
BraA03t10646Z, BraA03t12975Z, BraA08t32121Z, BraA05t20640Z, BraA07t29058Z

MapMan bin: Photosynthesis > calvin cycle > ribulose-1,5-bisphosphat carboxylase/oxygenase (RuBisCo) activity > RuBisCo assembly > CPN60 chaperonin heterodimer
Identifier: 1.2.1.2.1
Parent bin: Photosynthesis > calvin cycle > ribulose-1,5-bisphosphat carboxylase/oxygenase (RuBisCo) activity > RuBisCo assembly
Child terms with annotated genes: Photosynthesis > calvin cycle > ribulose-1,5-bisphosphat carboxylase/oxygenase (RuBisCo) activity > RuBisCo assembly > CPN60 chaperonin heterodimer > subunit alpha (4); Photosynthesis > calvin cycle > ribulose-1,5-bisphosphat carboxylase/oxygenase (RuBisCo) activity > RuBisCo assembly > CPN60 chaperonin heterodimer > subunit beta (5)
